Organism: Sequoiadendron giganteum
Source: MapMan bin assignment (PLAZA 5.0)

Regulatory protein (1):
SEGI_32089

MapMan bin: Cell wall organisation > cellulose > cellulose synthase complex (CSC) > CSC assembly
Identifier: 21.1.1.2
Parent bin: Cell wall organisation > cellulose > cellulose synthase complex (CSC)
Child terms with annotated genes: Cell wall organisation > cellulose > cellulose synthase complex (CSC) > CSC assembly > regulatory protein (STELLO) (1)
